Pathway: Drug metabolism - cytochrome P450 - Ictalurus furcatus (blue catfish)
KEGG pathway ifu00982
Organism: Ictalurus furcatus (blue catfish) (Eukaryotes > Animals > Fishes > Siluriformes)
Projected from a reference pathway through KEGG orthologs, so not all of it need apply to this organism.
Class: Metabolism > Xenobiotics biodegradation and metabolism

Reactions:
* Morphine (BAN) => Morphine-3-glucuronide. Morphine + UDP-glucuronate <=> Morphine-3-glucuronide + UDP (R08262, EC 2.4.1.17). Catalysed by glucuronosyltransferase: 128599050, 128602176, 128602177, 128603912, 128603914, 128603915, ugt5f1 (128606460), ugt5e1 (128608317), 128608443, ugt5g1 (128610213), 128618154.
* Morphine (BAN) => Morphine-6-glucuronide. Morphine + UDP-glucuronate <=> Morphine-6-glucuronide + UDP (R08263, EC 2.4.1.17). Catalysed by glucuronosyltransferase: 128599050, 128602176, 128602177, 128603912, 128603914, 128603915, ugt5f1, ugt5e1, 128608443, ugt5g1, 128618154.
* Codeine (USP) => Codeine-6-glucuronide. UDP-glucuronate + Codeine <=> UDP + Codeine-6-glucuronide (R08261, EC 2.4.1.17). Catalysed by glucuronosyltransferase: 128599050, 128602176, 128602177, 128603912, 128603914, 128603915, ugt5f1, ugt5e1, 128608443, ugt5g1, 128618154.
* Tamoxifen (INN) => Tamoxifen N-oxide. Tamoxifen + Oxygen + NADPH + H+ <=> Tamoxifen N-oxide + NADP+ + H2O (R08266, EC 1.14.13.8). Catalysed by dimethylaniline monooxygenase (N-oxide forming) / hypotaurine monooxygenase: 128600896, 128601283.
* Aldophosphamide => 4-Glutathionyl cyclophosphamide. Aldophosphamide + Glutathione <=> 4-Glutathionyl cyclophosphamide + H2O (R08280, EC 2.5.1.18). Catalysed by glutathione S-transferase: mgst3a (128601412), mgst3b (128605186), gsta.1 (128605262), 128605797, 128607921, gstr (128618534), gstt1b (128622145), 128623601; glutathione S-transferase kappa 1: 128602978, 128603064; glutathione S-transferase P: 128618547.
* Aldophosphamide => Alcophosphamide. Aldophosphamide + NADH + H+ <=> Alcophosphamide + NAD+ (R08281, EC 1.1.1.1). Catalysed by S-(hydroxymethyl)glutathione dehydrogenase / alcohol dehydrogenase: 128605471, adh5 (128612062), 128612086, 128612087, 128612088, 128612089, 128612090.
* Aldophosphamide => Carboxyphosphamide. Aldophosphamide + NAD+ + H2O <=> Carboxyphosphamide + NADH + H+ (R08282, EC 1.2.1.5). Catalysed by aldehyde dehydrogenase (NAD(P)+): aldh3b1 (128622276).
* Aldophosphamide => Carboxyphosphamide. Aldophosphamide + NADP+ + H2O <=> Carboxyphosphamide + NADPH + H+ (R08283, EC 1.2.1.5). Catalysed by aldehyde dehydrogenase (NAD(P)+): aldh3b1.
* 2-Phenyl-1,3-propanediol monocarbamate => 3-Carbamoyl-2-phenylpropionaldehyde. 2-Phenyl-1,3-propanediol monocarbamate + NAD+ <=> 3-Carbamoyl-2-phenylpropionaldehyde + NADH + H+ (R08306, EC 1.1.1.1). Catalysed by S-(hydroxymethyl)glutathione dehydrogenase / alcohol dehydrogenase: 128605471, adh5, 128612086, 128612087, 128612088, 128612089, 128612090.
* 3-Carbamoyl-2-phenylpropionaldehyde => 3-Carbamoyl-2-phenylpropionic acid. 3-Carbamoyl-2-phenylpropionaldehyde + NAD+ + H2O <=> 3-Carbamoyl-2-phenylpropionic acid + NADH + H+ (R08307, EC 1.2.1.5). Catalysed by aldehyde dehydrogenase (NAD(P)+): aldh3b1.
* 4-Hydroxy-5-phenyltetrahydro-1,3-oxazin-2-one => 5-Phenyl-1,3-oxazinane-2,4-dione. 4-Hydroxy-5-phenyltetrahydro-1,3-oxazin-2-one + NAD+ <=> 5-Phenyl-1,3-oxazinane-2,4-dione + NADH + H+ (R08310, EC 1.1.1.1). Catalysed by S-(hydroxymethyl)glutathione dehydrogenase / alcohol dehydrogenase: 128605471, adh5, 128612086, 128612087, 128612088, 128612089, 128612090.
* Didemethylcitalopram => Citalopram aldehyde. Didemethylcitalopram + H2O + Oxygen <=> Citalopram aldehyde + Ammonia + Hydrogen peroxide (R08348, EC 1.4.3.4). Catalysed by monoamine oxidase: maoa (128608779), 128620467, 128620469.
* Citalopram aldehyde => Citalopram propionic acid. Citalopram aldehyde + H2O + Oxygen <=> Citalopram propionic acid + Hydrogen peroxide (R08349, EC 1.2.3.1). Catalysed by aldehyde oxidase: aox6 (128603168).
* Demethylcitalopram => Citalopram aldehyde. Demethylcitalopram + Oxygen + H2O <=> Citalopram aldehyde + Methylamine + Hydrogen peroxide (R08347, EC 1.4.3.4). Catalysed by monoamine oxidase: maoa, 128620467, 128620469.
* Citalopram (USP/INN) => Citalopram aldehyde. Citalopram + Oxygen + H2O <=> Citalopram aldehyde + Dimethylamine + Hydrogen peroxide (R08346, EC 1.4.3.4). Catalysed by monoamine oxidase: maoa, 128620467, 128620469.
